One subsystem of phaeogem Chordaria linearis, a genome-scale metabolic model of Chordaria linearis: 7 reactions and 37 genes.

- serotonin + 3'-phosphoadenylyl-sulfate → adenosine 3',5'-bisphosphate + serotonin O-sulfate + H+ in the cytosol. serotonin sulfotransferase, encoded by (C_linearis_contig43_10764_1) or (C_linearis_contig43_10662_1).
- serotonin + dioxygen + H2O → 5-hydroxyindole acetaldehyde + ammonium + hydrogen peroxide in the cytosol. 5-Hydroxytryptamine:oxygen, encoded by C_linearis_contig19_4452_1.
- L-cysteine + 5-hydroxyindole acetaldehyde ⇌ 5-hydroxyindole thiazolidine carboxylate + H2O + H+ in the cytosol. RXN-10779, no gene assigned.
- 5-hydroxyindole acetaldehyde + NAD+ + H2O → 5-hydroxyindole acetate + NADH + 2 H+ in the cytosol. 5-Hydroxyindoleacetaldehyde:NAD+ oxidoreductase, encoded by (C_linearis_contig31_8307_1) or (C_linearis_contig42_10427_1) or (C_linearis_contig35_8981_1) or (C_linearis_contig59_12849_1) or (C_linearis_contig22_5572_1) or (C_linearis_contig57_12663_1) or (C_linearis_contig8_15653_1 and C_linearis_contig8_15674_1) or (C_linearis_contig8_15653_1) or (C_linearis_contig52_12093_1).
- 5-hydroxyindole acetaldehyde + NADH + H+ → 5-hydroxytryptophol + NAD+ in the cytosol. 5-hydroxytryptophol dehydrogenase, encoded by (C_linearis_contig17_3994_1) or (C_linearis_contig5_11521_1) or (C_linearis_contig100_685_1) or (C_linearis_contig15_3374_1 and C_linearis_contig4_9958_1) or (C_linearis_contig4_9753_1) or (C_linearis_contig15_3417_1).
- 5-hydroxytryptophol + 3'-phosphoadenylyl-sulfate → adenosine 3',5'-bisphosphate + H+ + 5-hydroxytryptophol sulfate in the cytosol. 5-hydroxytryptophol sulfotransferase, encoded by (C_linearis_contig43_10764_1) or (C_linearis_contig43_10662_1).
- UDP-α-D-glucuronate + 5-hydroxytryptophol → 5-hydroxytryptophol glucuronide + UDP + H+ in the cytosol. 5-hydroxytryptophol UDP-glucuronosyltransferase, encoded by (C_linearis_contig8_15796_1) or (C_linearis_contig35_8935_1) or (C_linearis_contig30_8165_1) or (C_linearis_contig93_16893_1) or (C_linearis_contig8_15521_1) or (C_linearis_contig7_14335_1 and C_linearis_contig7_14336_1 and C_linearis_contig7_14333_1) or (C_linearis_contig4_9939_1) or (C_linearis_contig1_39_1) or (C_linearis_contig67_13998_1) or (C_linearis_contig7_14333_1) or (C_linearis_contig28_7060_1) or (C_linearis_contig7_14335_1) or (C_linearis_contig52_12097_1) or (C_linearis_contig131_2598_1) or (C_linearis_contig40_10106_1) or (C_linearis_contig60_13271_1) or (C_linearis_contig50_11807_1 and C_linearis_contig50_11808_1).

Subsystem: serotonin degradation